Aminoacyl-tRNA synthetases in Sphingobacterium lactis DSM 22361

Genome GCF_011046555.1 (Bacteroidota); 19 of 26 orthologous groups present.

- AlaS, Alanyl-tRNA synthetase (COG0013; EC 6.1.1.7): G6N79_RS16090 (WP_103907742.1, 871 aa)
  tRNA(Ala) + L-alanine + ATP = L-alanyl-tRNA(Ala) + AMP + diphosphate
- AsnS, Aspartyl/asparaginyl-tRNA synthetase (COG0017; EC 6.1.1.22): G6N79_RS01215 (WP_103904792.1, 481 aa)
  tRNA(Asn) + L-asparagine + ATP = L-asparaginyl-tRNA(Asn) + AMP + diphosphate + H(+)
- ArgS, Arginyl-tRNA synthetase (COG0018; EC 6.1.1.19): G6N79_RS15625 (WP_103906134.1, 593 aa)
  tRNA(Arg) + L-arginine + ATP = L-arginyl-tRNA(Arg) + AMP + diphosphate
- AspS, Aspartyl-tRNA synthetase (COG0173; EC 6.1.1.12): G6N79_RS07165 (WP_103907133.1, 584 aa)
  tRNA(Asp) + L-aspartate + ATP = L-aspartyl-tRNA(Asp) + AMP + diphosphate
- CysS, Cysteinyl-tRNA synthetase (COG0215; EC 6.1.1.16): G6N79_RS01485 (WP_103904842.1, 488 aa)
  tRNA(Cys) + L-cysteine + ATP = L-cysteinyl-tRNA(Cys) + AMP + diphosphate
- GRS1, Glycyl-tRNA synthetase (COG0423; EC 6.1.1.14): G6N79_RS06295 (WP_103906825.1, 489 aa)
  tRNA(Gly) + glycine + ATP = glycyl-tRNA(Gly) + AMP + diphosphate
- HisS, Histidyl-tRNA synthetase (COG0124; EC 6.1.1.21): G6N79_RS05805 (WP_103906735.1, 459 aa)
  tRNA(His) + L-histidine + ATP = L-histidyl-tRNA(His) + AMP + diphosphate + H(+)
- IleS, Isoleucyl-tRNA synthetase (COG0060; EC 6.1.1.5): G6N79_RS00900 (WP_103904735.1, 1137 aa)
  tRNA(Ile) + L-isoleucine + ATP = L-isoleucyl-tRNA(Ile) + AMP + diphosphate
- LeuS, Leucyl-tRNA synthetase (COG0495; EC 6.1.1.4): G6N79_RS12165 (WP_103906284.1, 927 aa)
  tRNA(Leu) + L-leucine + ATP = L-leucyl-tRNA(Leu) + AMP + diphosphate
- LysU, Lysyl-tRNA synthetase (class II) (COG1190; EC 6.1.1.6): G6N79_RS13365 (WP_103905254.1, 572 aa)
  tRNA(Lys) + L-lysine + ATP = L-lysyl-tRNA(Lys) + AMP + diphosphate
- MetG, Methionyl-tRNA synthetase (COG0143; EC 6.1.1.10): G6N79_RS01670 (WP_103904874.1, 688 aa)
  tRNA(Met) + L-methionine + ATP = L-methionyl-tRNA(Met) + AMP + diphosphate
- PheS, Phenylalanyl-tRNA synthetase alpha subunit (COG0016; EC 6.1.1.20): G6N79_RS04755 (WP_103905507.1, 346 aa)
  tRNA(Phe) + L-phenylalanine + ATP = L-phenylalanyl-tRNA(Phe) + AMP + diphosphate + H(+)
- PheT, Phenylalanyl-tRNA synthetase beta subunit (COG0072; EC 6.1.1.20): G6N79_RS13685 (WP_103905195.1, 797 aa)
  tRNA(Phe) + L-phenylalanine + ATP = L-phenylalanyl-tRNA(Phe) + AMP + diphosphate + H(+)
- ProS, Prolyl-tRNA synthetase (COG0442; EC 6.1.1.15): G6N79_RS16390 (WP_103905688.1, 490 aa)
  tRNA(Pro) + L-proline + ATP = L-prolyl-tRNA(Pro) + AMP + diphosphate
- SerS, Seryl-tRNA synthetase (COG0172; EC 6.1.1.11): G6N79_RS17020 (WP_103905806.1, 423 aa)
  (1) tRNA(Ser) + L-serine + ATP = L-seryl-tRNA(Ser) + AMP + diphosphate + H(+). (2) tRNA(Sec) + L-serine + ATP = L-seryl-tRNA(Sec) + AMP + diphosphate + H(+)
- TrpS, Tryptophanyl-tRNA synthetase (COG0180; EC 6.1.1.2): G6N79_RS11225 (WP_103907545.1, 332 aa)
  tRNA(Trp) + L-tryptophan + ATP = L-tryptophyl-tRNA(Trp) + AMP + diphosphate + H(+)
- TyrS, Tyrosyl-tRNA synthetase (COG0162; EC 6.1.1.1): G6N79_RS06540 (WP_103906874.1, 427 aa)
  tRNA(Tyr) + L-tyrosine + ATP = L-tyrosyl-tRNA(Tyr) + AMP + diphosphate + H(+)
- ThrS, Threonyl-tRNA synthetase (COG0441; EC 6.1.1.3): G6N79_RS16755 (WP_103905756.1, 641 aa)
  tRNA(Thr) + L-threonine + ATP = L-threonyl-tRNA(Thr) + AMP + diphosphate + H(+)
- ValS, Valyl-tRNA synthetase (COG0525; EC 6.1.1.9): G6N79_RS08030 (WP_103907424.1, 870 aa)
  tRNA(Val) + L-valine + ATP = L-valyl-tRNA(Val) + AMP + diphosphate
Not found in this genome: GatA (COG0154), GatB (COG0064), GatC (COG0721), GlyS (COG0751), GlyQ (COG0752), LysS (COG1384), SepRS (COG2024)
